Histidine metabolism - Corynebacterium sp. SCR221107
KEGG pathway cors00340
Organism: Corynebacterium sp. SCR221107 (Prokaryotes > Bacteria > Actinomycetota > Corynebacterium)
Projected from a reference pathway through KEGG orthologs, so not all of it need apply to this organism.
Class: Metabolism > Amino acid metabolism

Histidine biosynthesis, PRPP => histidine (module M00026, complete in this genome):
1. 5-Phospho-alpha-D-ribose 1-diphosphate <=> 1-(5-Phospho-D-ribosyl)-ATP. 1-(5-Phospho-D-ribosyl)-ATP + Diphosphate <=> ATP + 5-Phospho-alpha-D-ribose 1-diphosphate (R01071, EC 2.4.2.17). Catalysed by ATP phosphoribosyltransferase: hisG (PAB09_07040).
2. 1-(5-Phospho-D-ribosyl)-ATP => Phosphoribosyl-AMP. 1-(5-Phospho-D-ribosyl)-ATP + H2O <=> Phosphoribosyl-AMP + Diphosphate (R04035, EC 3.6.1.31). Catalysed by phosphoribosyl-ATP pyrophosphohydrolase: PAB09_07045.
3. Phosphoribosyl-AMP => 5-(5-Phospho-D-ribosylaminoformimino)-1-(5-phosphoribosyl)-imidazole-4-carboxamide. Phosphoribosyl-AMP + H2O <=> 5-(5-Phospho-D-ribosylaminoformimino)-1-(5-phosphoribosyl)-imidazole-4-carboxamide (R04037, EC 3.5.4.19). Catalysed by phosphoribosyl-AMP cyclohydrolase: hisI (PAB09_08620).
4. 5-(5-Phospho-D-ribosylaminoformimino)-1-(5-phosphoribosyl)-imidazole-4-carboxamide <=> N-(5'-Phospho-D-1'-ribulosylformimino)-5-amino-1-(5''-phospho-D-ribosyl)-4-imidazolecarboxamide (R04640, EC 5.3.1.16). Catalysed by phosphoribosyl isomerase A: priA (PAB09_08635).
5. N-(5'-Phospho-D-1'-ribulosylformimino)-5-amino-1-(5''-phospho-D-ribosyl)-4-imidazolecarboxamide => D-erythro-1-(Imidazol-4-yl)glycerol 3-phosphate. N-(5'-Phospho-D-1'-ribulosylformimino)-5-amino-1-(5''-phospho-D-ribosyl)-4-imidazolecarboxamide + L-Glutamine <=> D-erythro-1-(Imidazol-4-yl)glycerol 3-phosphate + 1-(5'-Phosphoribosyl)-5-amino-4-imidazolecarboxamide + L-Glutamate (R04558, EC 4.3.2.10). Catalysed by imidazole glycerol-phosphate synthase subunit HisF: hisF (PAB09_08625); imidazole glycerol-phosphate synthase subunit HisH: hisH (PAB09_08640).
6. D-erythro-1-(Imidazol-4-yl)glycerol 3-phosphate => 3-(Imidazol-4-yl)-2-oxopropyl phosphate. D-erythro-1-(Imidazol-4-yl)glycerol 3-phosphate <=> 3-(Imidazol-4-yl)-2-oxopropyl phosphate + H2O (R03457, EC 4.2.1.19). Catalysed by imidazoleglycerol-phosphate dehydratase: hisB (PAB09_08655).
7. 3-(Imidazol-4-yl)-2-oxopropyl phosphate <=> L-Histidinol phosphate. L-Histidinol phosphate + 2-Oxoglutarate <=> 3-(Imidazol-4-yl)-2-oxopropyl phosphate + L-Glutamate (R03243, EC 2.6.1.9). Catalysed by histidinol-phosphate aminotransferase: hisC (PAB09_00910), PAB09_08660, cobC (PAB09_09240).
8. L-Histidinol phosphate => L-Histidinol. L-Histidinol phosphate + H2O <=> L-Histidinol + Orthophosphate (R03013, EC 3.1.3.15). Catalysed by histidinol-phosphatase: hisN (PAB09_03905).
9. L-Histidinol => L-Histidinal. L-Histidinol + NAD+ <=> L-Histidinal + NADH + H+ (R03012, EC 1.1.1.23). Catalysed by histidinol dehydrogenase: hisD (PAB09_08665).
10. L-Histidinal => L-Histidine. L-Histidinal + H2O + NAD+ <=> L-Histidine + NADH + H+ (R01163, EC 1.1.1.23). Catalysed by histidinol dehydrogenase: hisD.

Modules complete in this genome:
Histidine biosynthesis, PRPP => histidine (M00026)
